One subsystem of EMBL GEMs Chlorobium limicola DSM 245, a genome-scale metabolic model of Chlorobium limicola DSM 245: 4 reactions and 5 genes.
The model file names no subsystems; reactions are grouped by the subsystem or pathway that their identifiers have in BiGG, VMH, KEGG or MetaCyc, so a group may be only a fragment of its pathway.

1. Hydroxyacylglutathione hydrolase, EC 3.1.2.6
   H2O + (R)-S-Lactoylglutathione -> Reduced glutathione + H+ + D-Lactate  (cytosol)
   Genes: WP_012467234.1

2. Lacaldehyde reductase (R-propane-1,2-diol forming), EC 1.1.1.77
   H+ + D-Lactaldehyde + Nicotinamide adenine dinucleotide - reduced <-> (R)-Propane-1,2-diol + Nicotinamide adenine dinucleotide  (cytosol)
   Genes: WP_012466323.1

3. Methylglyoxal synthase, EC 4.2.3.3
   Dihydroxyacetone phosphate -> Methylglyoxal + Phosphate  (cytosol)
   Genes: WP_012465366.1 or WP_041465920.1 (can also be spontaneous)

4. L-Lactaldehyde:NADP+ 1-oxidoreductase, EC 1.2.1.49
   H+ + Methylglyoxal + Nicotinamide adenine dinucleotide phosphate - reduced -> L-Lactaldehyde + Nicotinamide adenine dinucleotide phosphate  (cytosol)
   Genes: WP_012465477.1

Genes: WP_012467234.1, WP_012465477.1, WP_012466323.1, WP_012465366.1, WP_041465920.1

Subsystem: Methylglyoxal Metabolism